Organism: Brassica oleracea
Source: MapMan bin assignment (PLAZA 5.0)

Genes assigned to this bin (2):
- BolC3t18934H
- BolC6t38422H

MapMan bin: Secondary metabolism > betaines > glycinebetaine biosynthesis > betaine-aldehyde dehydrogenase
Identifier: 9.3.1.2
Parent bin: Secondary metabolism > betaines > glycinebetaine biosynthesis
